A KEGG organism pathway
Organism: Scophthalmus maximus (turbot) (Eukaryotes > Animals > Fishes > other Teleostei)
The steps and any description are KEGG's general ones. This genome's genes are matched to them by orthology.

## Genes
- pikfyve (118320561): 1-phosphatidylinositol 3-phosphate 5-kinase isoform X1 [K00921; EC 2.7.1.150]
- lipf (118287245): gastric triacylglycerol lipase [K01052; EC 3.1.1.13]
- ppt1 (118291684): palmitoyl-protein thioesterase 1 [K01074; EC 3.1.2.22]
- ppt2b (118291972): lysosomal thioesterase PPT2 [K01074; EC 3.1.2.22]
- 118309955: lysosomal thioesterase PPT2-A [K01074; EC 3.1.2.22]
- nagpa (118284659): N-acetylglucosamine-1-phosphodiester alpha-N-acetylglucosaminidase isoform X1 [K01125; EC 3.1.4.45]
- galns (118302364): N-acetylgalactosamine-6-sulfatase [K01132; EC 3.1.6.4]
- arsa (118315093): arylsulfatase A [K01134; EC 3.1.6.8]
- arsb (118301042): arylsulfatase B [K01135; EC 3.1.6.12]
- ids (118319703): iduronate 2-sulfatase isoform X1 [K01136; EC 3.1.6.13]
- gnsa (118292081): N-acetylglucosamine-6-sulfatase [K01137; EC 3.1.6.14]
- gnsb (118300200): glucosamine (N-acetyl)-6-sulfatase (Sanfilippo disease IIID), b [K01137; EC 3.1.6.14]
- dnase2 (118285292): deoxyribonuclease-2-alpha [K01158; EC 3.1.22.1]
- 118318251: deoxyribonuclease-2-beta-like [K01158; EC 3.1.22.1]
- 118318252: deoxyribonuclease-2-alpha isoform X1 [K01158; EC 3.1.22.1]
- neu1 (118292109): sialidase-1 [K01186; EC 3.2.1.18]
- gla (118319379): alpha-galactosidase A isoform X1 [K01189; EC 3.2.1.22]
- manba (118285799): beta-mannosidase [K01192; EC 3.2.1.25]
- gusb (118300399): beta-glucuronidase [K01195; EC 3.2.1.31]
- 118291473: hyaluronidase PH-20-like [K01197; EC 3.2.1.35]
- hyal2b (118309648): hyaluronidase-2 [K01197; EC 3.2.1.35]
- hyal2a (118309762): hyaluronidase-2 [K01197; EC 3.2.1.35]
- hyal1 (118309900): hyaluronidase-1 isoform X1 [K01197; EC 3.2.1.35]
- hyal6 (118315385): hyaluronoglucosaminidase 6 [K01197; EC 3.2.1.35]
- hyal4 (118315688): hyaluronidase-4 [K01197; EC 3.2.1.35]
- 118315859: hyaluronidase-5 [K01197; EC 3.2.1.35]
- si:dkey-72l14.3 (118316898): glyco_hydro_56 domain-containing protein [K01197; EC 3.2.1.35]
- hyal3 (118317532): hyaluronidase-3 [K01197; EC 3.2.1.35]
- gba1 (118299195): lysosomal acid glucosylceramidase [K01201; EC 3.2.1.45]
- galcb (118286205): galactocerebrosidase isoform X1 [K01202; EC 3.2.1.46]
- naga (118290430): alpha-N-acetylgalactosaminidase [K01204; EC 3.2.1.49]
- naglu (118287491): alpha-N-acetylglucosaminidase [K01205; EC 3.2.1.50]
- fuca2 (118286804): plasma alpha-L-fucosidase [K01206; EC 3.2.1.51]
- 118292048: tissue alpha-L-fucosidase [K01206; EC 3.2.1.51]
- idua (118313408): alpha-L-iduronidase isoform X1 [K01217; EC 3.2.1.76]
- ctsc (118299448): LOW QUALITY PROTEIN: dipeptidyl peptidase 1 [K01275; EC 3.4.14.1]
- tpp1 (118286708): tripeptidyl-peptidase 1 [K01279; EC 3.4.14.9]
- ctsbb (118290087): cathepsin Bb [K01363; EC 3.4.22.1]
- ctsba (118302503): cathepsin B [K01363; EC 3.4.22.1]
- ctsl.1 (118286588): cathepsin L.1 [K01365; EC 3.4.22.15]
- ctsla (118314566): cathepsin La [K01365; EC 3.4.22.15]
- cts12 (118318794): procathepsin L [K01365; EC 3.4.22.15]
- ctsh (118315004): pro-cathepsin H [K01366; EC 3.4.22.16]
- ctss2.1 (118284857): cathepsin S, ortholog2, tandem duplicate 1 isoform X1 [K01368; EC 3.4.22.27]
- 118292024: cathepsin S [K01368; EC 3.4.22.27]
- lgmn (118286719): legumain [K01369; EC 3.4.22.34]
- ctsk (118285187): cathepsin K [K01371; EC 3.4.22.38]
- 118292023: procathepsin L isoform X1 [K01371; EC 3.4.22.38]
- ctsf (118319112): cathepsin F [K01373; EC 3.4.22.41]
- ctso (118319908): cathepsin O [K01374; EC 3.4.22.42]
- napsa (118288770): napsin-A [K01379; EC 3.4.23.5]
- nots (118287420): nothepsin [K01382; EC 3.4.23.34]
- aga (118319483): N(4)-(beta-N-acetylglucosaminyl)-L-asparaginase isoform X1 [K01444; EC 3.5.1.26]
- sgsh (118312600): N-sulphoglucosamine sulphohydrolase [K01565; EC 3.10.1.1]
- atp6v1h (118311206): V-type H+-transporting ATPase subunit H [K02144]
- atp6v1ab (118290895): V-type proton ATPase catalytic subunit A [K02145; EC 7.1.2.2]
- 118301242: V-type proton ATPase catalytic subunit A [K02145; EC 7.1.2.2]
- atp6v0d1 (118302113): V-type H+-transporting ATPase subunit d [K02146]
- 118310750: V-type H+-transporting ATPase subunit d [K02146]
- atp6v1b2a (118283727): V-type proton ATPase subunit B, kidney isoform [K02147]
- atp6v1c2 (118286664): V-type H+-transporting ATPase subunit C [K02148]
- atp6v1c1b (118292281): V-type H+-transporting ATPase subunit C [K02148]
- 118301911: V-type H+-transporting ATPase subunit C [K02148]
- atp6v1d (118290158): V-type H+-transporting ATPase subunit D [K02149]
- atp6v1e1b (118282626): V-type H+-transporting ATPase subunit E [K02150]
- atp6v1e1a (118315539): V-type H+-transporting ATPase subunit E [K02150]
- 124850874: V-type proton ATPase subunit F [K02151]
- atp6v1g1 (118284539): V-type H+-transporting ATPase subunit G [K02152]
- atp6v0e2 (118312335): V-type H+-transporting ATPase subunit e [K02153]
- atp6v0e1 (118319335): V-type H+-transporting ATPase subunit e [K02153]
- atp6v0a2a (118285461): V-type proton ATPase 116 kDa subunit a 2 isoform X1 [K02154]
- atp6v0a1b (118287940): V-type proton ATPase 116 kDa subunit a isoform X1 [K02154]
- atp6v0a1a (118288660): V-type proton ATPase 116 kDa subunit a isoform X1 [K02154]
- atp6v0a2b (118314112): V-type proton ATPase 116 kDa subunit a [K02154]
- tcirg1b (118319272): T cell immune regulator 1, ATPase H+ transporting V0 subunit a3b [K02154]
- atp6v0cb (118287455): V-type H+-transporting ATPase 16kDa proteolipid subunit [K02155]
- atp6v0ca (118288491): V-type H+-transporting ATPase 16kDa proteolipid subunit [K02155]
- atp6v0b (118311046): V-type H+-transporting ATPase 21kDa proteolipid subunit [K03661]
- atp6ap1a (118317063): V-type H+-transporting ATPase S1 subunit [K03662]
- atp6ap1b (118317377): V-type H+-transporting ATPase S1 subunit [K03662]
- lamtor3 (118285768): ragulator complex protein LAMTOR3 [K04370]
- clta (118312621): clathrin light chain A isoform X1 [K04644]
- cltb (118319352): clathrin light chain B isoform X2 [K04645]
- 118299485: clathrin heavy chain 1 isoform X1 [K04646]
- cltca (118301196): clathrin, heavy chain a (Hc) isoform X1 [K04646]
- cltcl1 (118313723): clathrin heavy chain 1 isoform X3 [K04646]
- 118311893: mucolipin-1 [K04992]
- 118318741: mucolipin 2 [K04993]
- clcn7 (118288540): H(+)\/Cl(-) exchange transporter 7 isoform X1 [K05016]
- tlr3 (118312936): toll-like receptor 3 [K05401]
- tlr7 (118282534): toll-like receptor 7 [K05404]
- tlr9 (118316405): toll-like receptor 7 [K05404]
- abca2 (118313814): ATP-binding cassette sub-family A member 2 isoform X1 [K05642]
- abca5 (118287179): ATP-binding cassette sub-family A member 5 isoform X1 [K05648]
- abcb9 (118313874): ATP-binding cassette sub-family B member 9 [K05656]
- pla2g15 (118314739): group XV phospholipase A2 [K06129; EC 3.1.1.5]
- cd63 (118316942): CD63 antigen [K06497]
- cd68 (118299416): macrosialin [K06501]
- lamp1a (118301798): lysosome-associated membrane glycoprotein 1a [K06528]
- lamp2 (118319954): lysosome-associated membrane glycoprotein 2 isoform X1 [K06528]
- lamp1b (118320486): lysosome-associated membrane glycoprotein 1b [K06528]
- cd164 (118290282): CD164 antigen [K06546]
- lamp3 (118318002): lysosome-associated membrane glycoprotein 3 isoform X1 [K06562]
- igf2r (118289832): cation-independent mannose-6-phosphate receptor [K06564]
- mtor (118316738): serine/threonine-protein kinase mTOR isoform X1 [K07203; EC 2.7.11.1]
- rptor (118312328): regulatory-associated protein of mTOR isoform X1 [K07204]
- si:dkey-13a21.4 (118309022): ras-related protein rab7 isoform X1 [K07897; EC 3.6.5.2]
- 118309507: ras-related protein rab7 isoform X1 [K07897; EC 3.6.5.2]
- 118309758: ras-related protein rab7 [K07897; EC 3.6.5.2]
- 118309760: ras-related protein rab7 [K07897; EC 3.6.5.2]
- arl8ba (118308880): ADP-ribosylation factor-like protein 8B-A [K07955]
- arl8bb (118309584): ADP-ribosylation factor-like 8Bb [K07955]
- 118316546: ADP-ribosylation factor-like protein 8A [K07955]
- slc2a6 (118289254): solute carrier family 2, facilitated glucose transporter member 6 [K08144]
- gnptab (118288007): N-acetylglucosamine-1-phosphotransferase subunits alpha/beta isoform X1 [K08239; EC 2.7.8.17]
- mlst8 (118287073): target of rapamycin complex subunit lst8 [K08266]
- bloc1s4 (118291880): biogenesis of lysosome-related organelles complex 1 subunit 4 [K08366]
- stx17 (118312781): syntaxin-17 [K08491]
- snap29 (118313789): synaptosomal-associated protein 29 [K08509]
- si:ch73-234b20.5 (118301376): vesicle-associated membrane protein 8 isoform X1 [K08512]
- vamp8 (118314170): vesicle-associated membrane protein 8 [K08512]
- vamp7 (118319397): vesicle-associated membrane protein 7 [K08515]
- ctsz (118310091): cathepsin Z [K08568; EC 3.4.18.1]
- 118311712: cathepsin Z [K08568; EC 3.4.18.1]
- 118319521: cathepsin Z-like [K08568; EC 3.4.18.1]
- tfe3b (118309339): transcription factor E3b [K09105]
- tfe3a (118316927): transcription factor E3a [K09105]
- mitfa (118309767): melanocyte inducing transcription factor a isoform X1 [K09455]
- 118317006: microphthalmia-associated transcription factor-like isoform X1 [K09455]
- gnptg (118287029): N-acetylglucosamine-1-phosphotransferase subunit gamma [K10087]
- m6pr (118315364): cation-dependent mannose-6-phosphate receptor [K10089]
- 118282535: toll-like receptor 8 [K10170]
- si:dkey-192p21.6 (118283522): LOW QUALITY PROTEIN: heparan-alpha-glucosaminide N-acetyltransferase [K10532; EC 2.3.1.78]
- hgsnat (118312342): heparan-alpha-glucosaminide N-acetyltransferase isoform X1 [K10532; EC 2.3.1.78]
- telo2 (118287920): telomere length regulation protein TEL2 homolog [K11137]
- ap2a1 (118288397): AP-2 complex subunit alpha-2 isoform X1 [K11824]
- 118302121: AP-2 complex subunit alpha-2 isoform X1 [K11824]
- 118300808: AP-1 complex subunit beta-1 isoform X1 [K11825]
- 118310940: AP-2 complex subunit mu-A isoform X1 [K11826]
- ap2s1 (118299505): AP-2 complex subunit sigma [K11827]
- slc17a5 (118283426): sialin [K12301]
- si:ch1073-513e17.1 (118291759): sialin [K12301]
- entpd4 (118314117): ectonucleoside triphosphate diphosphohydrolase 4 isoform X1 [K12305; EC 3.6.1.6]
- mfsd8 (118289155): major facilitator superfamily domain-containing protein 8 isoform X1 [K12307]
- mfsd8l2 (118311139): major facilitator superfamily domain-containing protein 8 [K12307]
- mfsd8l1 (118318680): uncharacterized protein mfsd8l1 [K12307]
- glb1 (118312046): beta-galactosidase [K12309; EC 3.2.1.23]
- ctbs (118318204): di-N-acetylchitobiase [K12310; EC 3.2.1.-]
- man2b1 (118312977): lysosomal alpha-mannosidase [K12311; EC 3.2.1.24]
- gaa (118288888): lysosomal alpha-glucosidase isoform X1 [K12316; EC 3.2.1.20]
- gaa2 (118312127): lysosomal alpha-glucosidase isoform X1 [K12316; EC 3.2.1.20]
- asah1b (118312765): acid ceramidase [K12348; EC 3.5.1.23]
- smpd1 (118300525): sphingomyelin phosphodiesterase [K12350; EC 3.1.4.12]
- 118302090: ceroid-lipofuscinosis neuronal protein 6 [K12359]
- cln6b (118315052): ceroid-lipofuscinosis neuronal protein 6 [K12359]
- cln8 (118286618): protein CLN8 [K12360]
- hexb (118300568): beta-hexosaminidase subunit beta isoform X1 [K12373; EC 3.2.1.52]
- psap (118283816): prosaposin isoform X1 [K12382]
- sftpba (118284920): prosaposin [K12382]
- sftpbb (118313992): surfactant protein Bb isoform X2 [K12382]
- 118319368: ganglioside GM2 activator [K12383]
- 118284546: lysosome membrane protein 2 [K12384]
- scarb2c (118285055): lysosome membrane protein 2 [K12384]
- scarb2a (118314618): lysosome membrane protein 2 [K12384]
- npc1 (118311343): NPC intracellular cholesterol transporter 1 isoform X1 [K12385]
- ctns (118318033): cystinosin [K12386]
- laptm4a (118290038): lysosomal-associated transmembrane protein [K12387]
- laptm4b (118292248): lysosomal-associated transmembrane protein [K12387]
- 118302566: lysosomal-associated transmembrane protein [K12387]
- 118309180: sortilin [K12388]
- sort1b (118316295): sortilin [K12388]
- si:dkey-159a18.1 (118318769): sortilin [K12388]
- cln3 (118288672): battenin [K12389]
- cln5 (118320550): ceroid-lipofuscinosis neuronal protein 5 [K12390]
- ap1g1 (118301839): AP-1 complex subunit gamma-1 isoform X1 [K12391]
- ap1g2 (118311661): AP-1 complex subunit gamma-like 2 [K12391]
- ap1b1 (118313742): AP-1 complex subunit beta-1 isoform X1 [K12392]
- ap1m1 (118310732): AP-1 complex subunit mu-1 [K12393]
- ap1m2 (118312948): AP-1 complex subunit mu-2 [K12393]
- ap1m3 (118318084): adaptor related protein complex 1 subunit mu 3 [K12393]
- 118302023: AP-1 complex subunit sigma-2 [K12394]
- ap1s1 (118307762): AP-1 complex subunit sigma-1A [K12394]
- ap1s3b (118310601): AP-1 complex subunit sigma-3b isoform X1 [K12394]
- 118318130: AP-1 complex subunit sigma-2 isoform X1 [K12394]
- ap1s3a (118299346): AP-1 complex subunit sigma-3a isoform X1 [K12395]
- ap3d1 (118318188): AP-3 complex subunit delta-1 isoform X1 [K12396]
- ap3b1a (118301040): AP-3 complex subunit beta-1 isoform X2 [K12397]
- 118315846: AP-3 complex subunit beta-2 isoform X8 [K12397]
- ap3m1 (118283402): AP-3 complex subunit mu-1 [K12398]
- ap3m2 (118314259): AP-3 complex subunit mu-2 [K12398]
- ap3s2 (118302294): AP-3 complex subunit sigma-2 [K12399]
- ap3s1 (118313866): AP-3 complex subunit sigma-1 isoform X1 [K12399]
- ap4e1 (118315241): AP-4 complex subunit epsilon-1 [K12400]
- ap4b1 (118316600): AP-4 complex subunit beta-1 isoform X2 [K12401]
- ap4m1 (118300235): AP-4 complex subunit mu-1 isoform X1 [K12402]
- ap4s1 (118285999): AP-4 complex subunit sigma-1 [K12403]
- 118288650: ADP-ribosylation factor-binding protein GGA1 isoform X1 [K12404]
- gga3b (118289497): ADP-ribosylation factor-binding protein GGA3 [K12404]
- 118312376: ADP-ribosylation factor-binding protein GGA1 isoform X1 [K12404]
- 118312513: ADP-ribosylation factor-binding protein GGA3-like isoform X1 [K12404]
- gga3a (118312705): ADP-ribosylation factor-binding protein GGA3a [K12404]
- si:ch211-122f10.4 (118301806): cathepsin A-like [K13289; EC 3.4.16.5]
- ctsa (118309120): lysosomal protective protein [K13289; EC 3.4.16.5]
- 118285670: NPC intracellular cholesterol transporter 2 [K13443]
- sumf1 (118309848): formylglycine-generating enzyme isoform X1 [K13444; EC 1.8.3.7]
- tpcn2 (118302189): two pore calcium channel protein 2 [K14077]
- slc36a1 (118319452): proton-coupled amino acid transporter 1 [K14209]
- acp5b (118291112): tartrate-resistant acid phosphatase type 5b isoform X1 [K14379; EC 3.1.3.2]
- acp5a (118312008): tartrate-resistant acid phosphatase type 5a [K14379; EC 3.1.3.2]
- acp2 (118310141): lysosomal acid phosphatase [K14410; EC 3.1.3.2]
- slc15a4 (118313427): solute carrier family 15 member 4 [K14638]
- slc38a9 (118285078): sodium-coupled neutral amino acid transporter 9 [K14995]
- 118283633: equilibrative nucleoside transporter 1 [K15014]
- slc29a3 (118283819): equilibrative nucleoside transporter 3 [K15014]
- 118300878: equilibrative nucleoside transporter 2 isoform X1 [K15014]
- 118312346: equilibrative nucleoside transporter 2 [K15014]
- 118313075: equilibrative nucleoside transporter 1 isoform X1 [K15014]
- tfeb (118309304): transcription factor EB isoform X1 [K15590]
- akt1s1 (118288635): uncharacterized protein akt1s1 isoform X1 [K16184]
- rraga (118300144): Ras-related GTP-binding protein A/B [K16185]
- rragcb (118291683): Ras-related GTP-binding protein C/D [K16186]
- rragca (118300997): Ras-related GTP-binding protein C/D [K16186]
- lamtor5 (118316391): ragulator complex protein LAMTOR5 [K16344]
- bloc1s2 (118318573): biogenesis of lysosome-related organelles complex 1 subunit 2 isoform X1 [K16750]
- tpcn1 (118313534): two pore calcium channel protein 1 [K16896]
- 118299137: vacuolar protein sorting-associated protein 26B-like [K18466]
- vps26bl (118300921): vacuolar protein sorting-associated protein 26B-like [K18466]
- vps26a (118302230): vacuolar protein sorting-associated protein 26A [K18466]
- vps29 (118286181): vacuolar protein sorting-associated protein 29 isoform X1 [K18467]
- vps35 (118301919): vacuolar protein sorting-associated protein 35 [K18468]
- ap5b1 (118309307): AP-5 complex subunit beta-1 [K19022]
- ap5m1 (118285989): AP-5 complex subunit mu-1 isoform X1 [K19023]
- ap5s1 (118285830): AP-5 complex subunit sigma-1 [K19024]
- ap5z1 (118289448): AP-5 complex subunit zeta-1 isoform X1 [K19025]
- spg11 (118314999): spatacsin isoform X1 [K19026]
- zfyve26 (118286298): zinc finger FYVE domain-containing protein 26 isoform X2 [K19027]
- si:dkeyp-75b4.8 (118313029): lipopolysaccharide-induced tumor necrosis factor-alpha factor [K19363]
- vps13c (118301971): vacuolar protein sorting-associated protein 13C isoform X2 [K19525]
- vps13a (118313634): vacuolar protein sorting-associated protein 13A isoform X1 [K19525]
- snapin (118310773): SNARE-associated protein Snapin [K20002]
- 118311307: oxysterol-binding protein-related protein 1 isoform X1 [K20174]
- 118316836: oxysterol-binding protein-related protein 2 [K20174]
- 118316858: oxysterol-binding protein-related protein 2 isoform X1 [K20174]
- osbpl1a (118318112): oxysterol-binding protein-related protein 1 isoform X1 [K20174]
- vps11 (118300429): vacuolar protein sorting-associated protein 11 homolog [K20179]
- vps16 (118313374): vacuolar protein sorting-associated protein 16 homolog isoform X2 [K20180]
- vps18 (118290551): vacuolar protein sorting-associated protein 18 homolog [K20181]
- vps33a (118314374): vacuolar protein sorting-associated protein 33A [K20182]
- vps39 (118285801): vam6\/Vps39-like protein [K20183]
- vps41 (118287579): vacuolar protein sorting-associated protein 41 homolog [K20184]
- bloc1s1 (118309863): biogenesis of lysosome-related organelles complex 1 subunit 1 [K20185]
- bloc1s3 (118299129): biogenesis of lysosome-related organelles complex 1 subunit 3 isoform X1 [K20186]
- bloc1s5 (118291380): biogenesis of lysosome-related organelles complex 1 subunit 5 [K20187]
- bloc1s6 (118302490): biogenesis of lysosome-related organelles complex 1 subunit 6 [K20188]
- 118289364: dysbindin-A isoform X1 [K20189]
- dtnbp1b (118291614): dystrobrevin binding protein 1b isoform X1 [K20189]
- 118309379: dysbindin-like [K20189]
- lamtor1 (118299380): ragulator complex protein LAMTOR1 [K20397]
- lamtor2 (118313886): ragulator complex protein LAMTOR2 [K20398]
- si:dkeyp-97e7.9 (118309412): DEP domain-containing mTOR-interacting protein [K20402]
- deptor (118316945): DEP domain-containing mTOR-interacting protein isoform X1 [K20402]
- tti1 (118316877): TELO2-interacting protein 1 homolog isoform X2 [K20403]
- 118312762: oxysterol-binding protein 1-like isoform X1 [K20456]
- 118317590: oxysterol-binding protein 1 isoform X1 [K20456]
- osbpl7 (118287295): oxysterol-binding protein-related protein 7 isoform X1 [K20463]
- 118289032: oxysterol-binding protein-related protein 7 isoform X1 [K20463]
- 118292113: oxysterol-binding protein-related protein 3 isoform X1 [K20463]
- osbpl3b (118312193): oxysterol-binding protein-related protein 3 isoform X1 [K20463]
- osbpl6 (118320457): oxysterol-binding protein-related protein 6 isoform X1 [K20463]
- osbpl5 (118315988): oxysterol-binding protein-related protein 5 isoform X1 [K20464]
- kxd1 (118314777): kxDL motif-containing protein 1 [K20818]
- borcs5 (118315630): BLOC-1-related complex subunit 5 [K20819]
- borcs6 (118316899): BLOC-1 related complex subunit 6 isoform X1 [K20820]
- borcs7 (118283796): BLOC-1-related complex subunit 7 [K20821]
- borcs8 (118317805): BLOC-1-related complex subunit 8 isoform X1 [K20822]
- 118309808: natural resistance-associated macrophage protein 2 isoform X1 [K21398]
- 118316577: natural resistance-associated macrophage protein 2-like [K21398]
- fig4a (118289746): phosphatidylinositol 3,5-bisphosphate 5-phosphatase [K22913; EC 3.1.3.-]
- plekhm1 (118287386): pleckstrin homology domain-containing family M member 1 [K23282]
- ostm1 (118290120): osteopetrosis-associated transmembrane protein 1 [K23863]
- dmxl2 (118301846): dmX-like protein 2 isoform X2 [K24155]
- 118313338: dmX-like protein 1 isoform X1 [K24155]
- rogdi (118289040): protein rogdi [K24628]
- 118285525: WD repeat-containing protein 7 isoform X1 [K24738]
- tmem175 (118313758): endosomal/lysosomal potassium channel TMEM175 [K24915]
- si:ch211-15d5.11 (118286237): nuclear receptor coactivator 7 isoform X4 [K25442]
- ncoa7b (118290349): nuclear receptor coactivator 7 isoform X1 [K25442]
- lyset (118289839): transmembrane protein 251 [K26747]
- gpr155b (118283833): lysosomal cholesterol signaling protein [K28455]
- gpr155a (118320427): lysosomal cholesterol signaling protein [K28455]
- lamp5 (118290192): lysosome-associated membrane glycoprotein 5 [K28774]

This pathway is Lysosome - Scophthalmus maximus (turbot).
KEGG pathway smau04142
Class: Cellular Processes > Transport and catabolism

Lysosomes are membrane-delimited organelles in animal cells serving as the cell's main digestive compartment to which all sorts of macromolecules are delivered for degradation. They contain more than 40 hydrolases in an acidic environment (pH of about 5). After synthesis in the ER, lysosomal enzymes are decorated with mannose-6-phosphate residues, which are recognized by mannose-6-phosphate receptors in the trans-Golgi network. They are packaged into clathrin-coated vesicles and are transported to late endosomes. Substances for digestion are acquired by the lysosomes via a series of processes including endocytosis, phagocytosis, and autophagy.
